One subsystem of Path2Models BMID000000141350, a genome-scale metabolic model of Serratia sp. AS12: 49 reactions and 124 genes.
The model assigns no subsystems; reactions are grouped by the KEGG pathway of their KEGG reaction, so a group may be only a fragment of its pathway. Arrows are two-way because the pipeline did not curate directions.

1. D-fructose-1,6-bisphosphate D-glyceraldehyde-3-phosphate-lyase (glycerone-phosphate-forming), EC 4.1.2.13
   D-fructofuranose 1,6-bisphosphate(4-) <-> D-glyceraldehyde 3-phosphate + glycerone phosphate  (intracellular)
   Genes: SerAS12_0955 or SerAS12_2209 or SerAS12_3775 or SerAS12_4152 or MetaCyc_GH4I_4246_MONOMER

2. D-glyceraldehyde-3-phosphate:NAD+ oxidoreductase (phosphorylating), EC 1.2.1.12, 1.2.1.13, 1.2.1.59
   H(+) + NADH(2-) + 3-phosphonato-D-glyceroyl phosphate(4-) <-> D-glyceraldehyde 3-phosphate + NAD(+) + phosphate  (intracellular)
   Genes: SerAS12_2760 or SerAS12_3206 or MetaCyc_GH4I_2827_MONOMER or MetaCyc_GH4I_3275_MONOMER

3. D-glyceraldehyde-3-phosphate aldose-ketose-isomerase, EC 5.3.1.1
   glycerone phosphate <-> D-glyceraldehyde 3-phosphate  (intracellular)
   Genes: SerAS12_4902 or MetaCyc_GH4I_5012_MONOMER

4. D-glyceraldehyde-3-phosphate:NADP+ oxidoreductase (phosphorylating), EC 1.2.1.13, 1.2.1.59
   H(+) + 3-phosphonato-D-glyceroyl phosphate(4-) + NADPH <-> NADP(+) + D-glyceraldehyde 3-phosphate + phosphate  (intracellular)
   Genes: SerAS12_2760 or SerAS12_3206

5. D-glyceraldehyde-3-phosphate:ferredoxin oxidoreductase, EC 1.2.7.5, 1.2.7.6
   2 H(+) + 3-phospho-D-glycerate + 2 reduced ferredoxin <-> 2 oxidized ferredoxin + H2O + D-glyceraldehyde 3-phosphate  (intracellular)

6. pyruvate:ferredoxin 2-oxidoreductase (CoA-acetylating), EC 1.2.7.-, 1.2.7.1
   H(+) + CO(2) + reduced ferredoxin + acetyl-CoA(4-) <-> CoA + oxidized ferredoxin + pyruvate  (intracellular)
   Genes: SerAS12_1673 or SerAS12_2418 or SerAS12_2419 or SerAS12_3301 or SerAS12_3302 or SerAS12_3303 or SerAS12_3304 or SerAS12_4213 or SerAS12_4214 or SerAS12_4215 or SerAS12_4872 or SerAS12_2600

7. pyruvate:thiamin diphosphate acetaldehydetransferase (decarboxylating), EC 1.2.4.1, 2.2.1.6, 4.1.1.1
   H(+) + H(+) + pyruvate + Thiamine diphosphate <-> CO(2) + 2-Hydroxyethyl-ThPP  (intracellular)
   Genes: SerAS12_2419 or SerAS12_3303 or SerAS12_3304 or SerAS12_4215 or SerAS12_0667 or SerAS12_0668 or SerAS12_0682 or SerAS12_0683 or SerAS12_3492 or SerAS12_3626 or SerAS12_4163 or SerAS12_4853 or SerAS12_4854 or SerAS12_2418 or SerAS12_3301 or SerAS12_3302 or SerAS12_4213 or SerAS12_4214 or SerAS12_4872 or MetaCyc_GH4I_1697_MONOMER or MetaCyc_GH4I_2484_MONOMER or MetaCyc_GH4I_3374_MONOMER or MetaCyc_GH4I_3375_MONOMER or MetaCyc_GH4I_4309_MONOMER

8. R03270, EC 1.2.4.1
   H(+) + [Dihydrolipoyllysine-residue acetyltransferase] S-acetyldihydrolipoyllysine + Thiamine diphosphate <-> 2-Hydroxyethyl-ThPP + Enzyme N6-(lipoyl)lysine  (intracellular)
   Genes: SerAS12_2419 or SerAS12_3303 or SerAS12_3304 or SerAS12_4215 or SerAS12_2418 or SerAS12_3301 or SerAS12_3302 or SerAS12_4213 or SerAS12_4214 or SerAS12_4872

9. enzyme N6-(dihydrolipoyl)lysine:NAD+ oxidoreductase, EC 1.8.1.4
   H(+) + NADH(2-) + Enzyme N6-(lipoyl)lysine <-> dihydrolipoylprotein + NAD(+)  (intracellular)
   Genes: SerAS12_3301 or SerAS12_4213 or SerAS12_4872 or SerAS12_1239 or SerAS12_1240 or SerAS12_2418 or SerAS12_2419 or SerAS12_3302 or SerAS12_3303 or SerAS12_3304 or SerAS12_4214 or SerAS12_4215

10. acetyl-CoA:enzyme N6-(dihydrolipoyl)lysine S-acetyltransferase, EC 2.3.1.12
   dihydrolipoylprotein + acetyl-CoA(4-) <-> CoA + [Dihydrolipoyllysine-residue acetyltransferase] S-acetyldihydrolipoyllysine  (intracellular)
   Genes: SerAS12_2418 or SerAS12_3302 or SerAS12_4214 or SerAS12_2419 or SerAS12_3301 or SerAS12_3303 or SerAS12_3304 or SerAS12_4213 or SerAS12_4215 or SerAS12_4872

11. ethanol:NAD+ oxidoreductase, EC 1.1.1.1, 1.1.1.6, 1.1.1.71, 1.1.1.78
   H(+) + NADH(2-) + acetaldehyde <-> ethanol + NAD(+)  (intracellular)
   Genes: SerAS12_1526 or SerAS12_2383 or SerAS12_2735 or MetaCyc_GH4I_2800_MONOMER

12. Ethanol:NADP+ oxidoreductase, EC 1.1.1.1, 1.1.1.184, 1.1.1.191, 1.1.1.2, 1.1.1.21, 1.1.1.215, 1.1.1.263, 1.1.1.265, 1.1.1.283, 1.1.1.71, 1.1.1.72, 1.1.1.79, 1.1.1.91
   H(+) + NADPH + acetaldehyde <-> ethanol + NADP(+)  (intracellular)
   Genes: SerAS12_1526 or SerAS12_2383 or SerAS12_2735 or MetaCyc_GH4I_4456_MONOMER

13. ethanol:cytochrome c oxidoreductase, EC 1.1.2.8
   2 H(+) + 2 ferrocytochrome c + acetaldehyde <-> 2 ferricytochrome c + ethanol  (intracellular)
   Genes: SerAS12_1526 or SerAS12_2383 or SerAS12_2735

14. ethanol:cytochrome c oxidoreductase, EC 1.1.2.7
   2 H(+) + 2 a reduced cytochrome cL + acetaldehyde <-> ethanol + 2 Cytochrome cL  (intracellular)
   Genes: SerAS12_1526 or SerAS12_2383 or SerAS12_2735

15. Acetaldehyde:NADP+ oxidoreductase, EC 1.2.1.3, 1.2.1.4, 1.2.1.5
   H2O + NADP(+) + acetaldehyde <-> 2 H(+) + acetate + NADPH  (intracellular)
   Genes: MetaCyc_GH4I_1839_MONOMER

16. Acetate:CoA ligase (AMP-forming), EC 6.2.1.1
   diphosphate(3-) + AMP + acetyl-CoA(4-) <-> CoA + acetate + ATP  (intracellular)
   Genes: SerAS12_0259 or MetaCyc_GH4I_278_MONOMER

17. Acetate:CoA ligase (ADP-forming), EC 6.2.1.13
   CoA + acetate + ATP <-> acetyl-CoA(4-) + ADP + phosphate  (intracellular)
   Genes: SerAS12_0259

18. Acetaldehyde:NAD+ oxidoreductase, EC 1.17.1.4, 1.2.1.18, 1.2.1.19, 1.2.1.21, 1.2.1.22, 1.2.1.24, 1.2.1.28, 1.2.1.3, 1.2.1.31, 1.2.1.32, 1.2.1.36, 1.2.1.39, 1.2.1.41, 1.2.1.46, 1.2.1.47, 1.2.1.48, 1.2.1.5, 1.2.1.69, 1.2.1.8, 1.5.1.12
   H2O + acetaldehyde + NAD(+) <-> 2 H(+) + NADH(2-) + acetate  (intracellular)
   Genes: MetaCyc_GH4I_2064_MONOMER or MetaCyc_GH4I_2449_MONOMER

19. (S)-Lactate:NAD+ oxidoreductase, EC 1.1.1.27
   H(+) + NADH(2-) + pyruvate <-> (S)-lactate + NAD(+)  (intracellular)
   Genes: SerAS12_4056 or MetaCyc_GH4I_2022_MONOMER

20. ATP:oxaloacetate carboxy-lyase (transphosphorylating;phosphoenolpyruvate-forming), EC 4.1.1.49
   CO(2) + ADP + phosphoenolpyruvate <-> ATP + oxaloacetate  (intracellular)
   Genes: SerAS12_2039 or SerAS12_4710 or SerAS12_4878 or MetaCyc_GH4I_2101_MONOMER or MetaCyc_GH4I_4813_MONOMER

21. GTP:oxaloacetate carboxy-lyase (adding GTP;phosphoenolpyruvate-forming), EC 4.1.1.32
   H(+) + oxaloacetate + GTP <-> CO(2) + GDP(2-) + phosphoenolpyruvate  (intracellular)
   Genes: SerAS12_2039 or SerAS12_4710 or SerAS12_4878

22. ITP:oxaloacetate carboxy-lyase (adding ITP; phosphoenolpyruvate-forming), EC 4.1.1.32, 4.1.1.49
   H(+) + CO(2) + phosphoenolpyruvate + IDP <-> ITP(3-) + oxaloacetate  (intracellular)
   Genes: SerAS12_2039 or SerAS12_4710 or SerAS12_4878

23. ATP:pyruvate 2-O-phosphotransferase, EC 2.7.1.40
   pyruvate + ATP <-> H(+) + ADP + phosphoenolpyruvate  (intracellular)
   Genes: SerAS12_2129 or SerAS12_2863 or SerAS12_3818 or SerAS12_1751 or SerAS12_2116 or MetaCyc_GH4I_2191_MONOMER or MetaCyc_GH4I_2930_MONOMER

24. 2-phospho-D-glycerate hydro-lyase (phosphoenolpyruvate-forming), EC 4.2.1.11
   H2O + phosphoenolpyruvate <-> 2-phospho-D-glycerate  (intracellular)
   Genes: SerAS12_0730 or MetaCyc_GH4I_760_MONOMER

25. 2-Phospho-D-glycerate 2,3-phosphomutase, EC 5.4.2.1, 5.4.2.4
   3-phospho-D-glycerate <-> 2-phospho-D-glycerate  (intracellular)
   Genes: SerAS12_0618 or SerAS12_1261 or SerAS12_4158 or SerAS12_4917 or MetaCyc_GH4I_80_MONOMER or MetaCyc_GH4I_648_MONOMER or MetaCyc_GH4I_3243_MONOMER or MetaCyc_GH4I_4252_MONOMER or MetaCyc_GH4I_5027_MONOMER

26. ATP:D-fructose-6-phosphate 1-phosphotransferase, EC 2.7.1.11
   H(+) + D-fructofuranose 1,6-bisphosphate(4-) + ADP <-> ATP + beta-D-fructofuranose 6-phosphate(2-)  (intracellular)
   Genes: SerAS12_2212 or SerAS12_4904 or SerAS12_0404 or SerAS12_4896 or MetaCyc_GH4I_2277_MONOMER or MetaCyc_GH4I_5014_MONOMER

27. D-Fructose-1,6-bisphosphate 1-phosphohydrolase, EC 3.1.3.11
   H2O + D-fructofuranose 1,6-bisphosphate(4-) <-> beta-D-fructofuranose 6-phosphate(2-) + phosphate  (intracellular)
   Genes: SerAS12_0404 or SerAS12_4896 or SerAS12_2212 or SerAS12_4904 or MetaCyc_GH4I_428_MONOMER or MetaCyc_GH4I_5006_MONOMER

28. alpha-D-Glucose 6-phosphate ketol-isomerase, EC 5.3.1.9
   beta-D-fructofuranose 6-phosphate(2-) <-> alpha-D-glucose 6-phosphate(2-)  (intracellular)
   Genes: SerAS12_4580 or MetaCyc_GH4I_4677_MONOMER

29. Protein-N(pai)-phosphohistidine:sugar N(pai)-phosphotransferase, EC 2.7.1.69
   2 H(+) + alpha-D-glucose 6-phosphate(2-) + Protein histidine <-> D-glucopyranose + Protein N(pi)-phospho-L-histidine  (intracellular)
   Genes: SerAS12_1860 or SerAS12_2217 or SerAS12_3642 or SerAS12_3821

30. Protein-N(pai)-phosphohistidine:sugar N(pai)-phosphotransferase, EC 2.7.1.69
   2 H(+) + arbutin 6-phosphate + Protein histidine <-> hydroquinone O-beta-D-glucopyranoside + Protein N(pi)-phospho-L-histidine  (intracellular)
   Genes: SerAS12_0513 or SerAS12_1959 or SerAS12_2259 or SerAS12_3642

31. Protein-N(pai)-phosphohistidine:sugar N(pai)-phosphotransferase, EC 2.7.1.69
   2 H(+) + salicin-6-phosphate + Protein histidine <-> salicin + Protein N(pi)-phospho-L-histidine  (intracellular)
   Genes: SerAS12_0513 or SerAS12_3642

32. alpha-D-Glucose 1-phosphate 1,6-phosphomutase, EC 5.4.2.10, 5.4.2.2, 5.4.2.5, 5.4.2.6, 5.4.2.8
   alpha-D-glucose 6-phosphate(2-) <-> alpha-D-glucose 1-phosphate(2-)  (intracellular)
   Genes: SerAS12_1214 or MetaCyc_GH4I_1262_MONOMER

33. alpha-D-glucose-1-phosphate phosphohydrolase, EC 3.1.3.10
   H2O + alpha-D-glucose 1-phosphate(2-) <-> phosphate + alpha-D-glucose  (intracellular)
   Genes: SerAS12_3289

34. D-glucose 1-epimerase, EC 5.1.3.3
   beta-D-glucose <-> alpha-D-glucose  (intracellular)
   Genes: SerAS12_1263 or MetaCyc_GH4I_2828_MONOMER or MetaCyc_GH4I_1316_MONOMER

35. ATP:alpha-D-glucose 6-phosphotransferase, EC 2.7.1.1, 2.7.1.2
   H(+) + alpha-D-glucose 6-phosphate(2-) + ADP <-> ATP + alpha-D-glucose  (intracellular)
   Genes: SerAS12_3601

36. alpha-D-Glucose 6-phosphate phosphohydrolase, EC 3.1.3.9
   H2O + alpha-D-glucose 6-phosphate(2-) <-> phosphate + alpha-D-glucose  (intracellular)
   Genes: SerAS12_3601

37. Polyphosphate:D-glucose 6-phosphotransferase, EC 2.7.1.63
   an oligophosphate + alpha-D-glucose <-> an oligophosphate + alpha-D-glucose 6-phosphate(2-)  (intracellular)
   Genes: SerAS12_3601

38. Polyphosphate:D-glucose 6-phosphotransferase, EC 2.7.1.63
   beta-D-glucose + an oligophosphate <-> an oligophosphate + beta-D-glucose 6-phosphate(2-)  (intracellular)
   Genes: SerAS12_3601

39. D-glucose-6-phosphate aldose-ketose-isomerase, EC 5.3.1.9
   beta-D-fructofuranose 6-phosphate(2-) <-> beta-D-glucose 6-phosphate(2-)  (intracellular)
   Genes: SerAS12_4580 or MetaCyc_GH4I_4677_MONOMER

40. ATP:beta-D-glucose 6-phosphotransferase, EC 2.7.1.1, 2.7.1.2
   H(+) + beta-D-glucose 6-phosphate(2-) + ADP <-> beta-D-glucose + ATP  (intracellular)
   Genes: SerAS12_3601 or MetaCyc_GH4I_1245_MONOMER or MetaCyc_GH4I_2299_MONOMER or MetaCyc_GH4I_3677_MONOMER

41. ADP:D-glucose 6-phosphotransferase, EC 2.7.1.147
   H(+) + AMP + beta-D-glucose 6-phosphate(2-) <-> beta-D-glucose + ADP  (intracellular)
   Genes: SerAS12_3601

42. alpha-D-Glucose 6-phosphate ketol-isomerase, EC 5.1.3.15, 5.3.1.9
   alpha-D-glucose 6-phosphate(2-) <-> beta-D-glucose 6-phosphate(2-)  (intracellular)
   Genes: SerAS12_4580 or SerAS12_2761

43. Arbutin 6-phosphate glucohydrolase, EC 3.2.1.86
   H2O + arbutin 6-phosphate <-> hydroquinone + beta-D-glucose 6-phosphate(2-)  (intracellular)
   Genes: SerAS12_0089 or SerAS12_0512 or SerAS12_0760 or SerAS12_1958 or SerAS12_2282 or SerAS12_2412 or SerAS12_2483 or SerAS12_4363 or SerAS12_4684 or MetaCyc_GH4I_90_MONOMER or MetaCyc_GH4I_539_MONOMER or MetaCyc_GH4I_790_MONOMER or MetaCyc_GH4I_2019_MONOMER or MetaCyc_GH4I_2347_MONOMER or MetaCyc_GH4I_2477_MONOMER or MetaCyc_GH4I_2548_MONOMER or MetaCyc_GH4I_3904_MONOMER or MetaCyc_GH4I_4458_MONOMER or MetaCyc_GH4I_4787_MONOMER

44. Salicin 6-phosphate glucohydrolase, EC 3.2.1.86
   H2O + salicin-6-phosphate <-> salicyl alcohol + beta-D-glucose 6-phosphate(2-)  (intracellular)
   Genes: SerAS12_0089 or SerAS12_0512 or SerAS12_0760 or SerAS12_1958 or SerAS12_2282 or SerAS12_2412 or SerAS12_2483 or SerAS12_4363 or SerAS12_4684 or MetaCyc_GH4I_90_MONOMER or MetaCyc_GH4I_539_MONOMER or MetaCyc_GH4I_790_MONOMER or MetaCyc_GH4I_2019_MONOMER or MetaCyc_GH4I_2347_MONOMER or MetaCyc_GH4I_2477_MONOMER or MetaCyc_GH4I_2548_MONOMER or MetaCyc_GH4I_3904_MONOMER or MetaCyc_GH4I_4458_MONOMER or MetaCyc_GH4I_4787_MONOMER

45. ADP:D-glucose 6-phosphotransferase, EC 2.7.1.147
   H(+) + AMP + alpha-D-glucose 6-phosphate(2-) <-> ADP + alpha-D-glucose  (intracellular)
   Genes: SerAS12_3601

46. D-Glucose-1-phosphate:D-glucose-1-phosphate 6-phosphotransferase, EC 2.7.1.41
   alpha-D-glucose 1,6-bisphosphate(4-) + alpha-D-glucose <-> 2 alpha-D-glucose 1-phosphate(2-)  (intracellular)
   Genes: SerAS12_3289

47. ADP:D-fructose-6-phosphate 1-phosphotransferase, EC 2.7.1.146
   H(+) + AMP + D-fructofuranose 1,6-bisphosphate(4-) <-> ADP + beta-D-fructofuranose 6-phosphate(2-)  (intracellular)
   Genes: SerAS12_0404 or SerAS12_2212 or SerAS12_4896 or SerAS12_4904

48. 3-phospho-D-glycerate 1,2-phosphomutase, EC 5.4.2.1, 5.4.2.4
   H(+) + 2,3-bisphosphonato-D-glycerate(5-) <-> 3-phosphonato-D-glyceroyl phosphate(4-)  (intracellular)
   Genes: MetaCyc_GH4I_1314_MONOMER

49. ATP:3-phospho-D-glycerate 1-phosphotransferase, EC 2.7.2.3
   3-phosphonato-D-glyceroyl phosphate(4-) + ADP <-> 3-phospho-D-glycerate + ATP  (intracellular)
   Genes: SerAS12_4153 or MetaCyc_GH4I_4247_MONOMER

Genes: SerAS12_0955, SerAS12_2209, SerAS12_3775, SerAS12_4152, MetaCyc_GH4I_4246_MONOMER, SerAS12_1526, SerAS12_2383, SerAS12_2735, MetaCyc_GH4I_2800_MONOMER, SerAS12_2419, SerAS12_3303, SerAS12_3304, SerAS12_4215, SerAS12_0667, SerAS12_0668, SerAS12_0682, SerAS12_0683, SerAS12_3492, SerAS12_3626, SerAS12_4163, SerAS12_4853, SerAS12_4854, SerAS12_2418, SerAS12_3301, SerAS12_3302, SerAS12_4213, SerAS12_4214, SerAS12_4872, MetaCyc_GH4I_1697_MONOMER, MetaCyc_GH4I_2484_MONOMER, MetaCyc_GH4I_3374_MONOMER, MetaCyc_GH4I_3375_MONOMER, MetaCyc_GH4I_4309_MONOMER, SerAS12_2129, SerAS12_2863, SerAS12_3818, SerAS12_1751, SerAS12_2116, MetaCyc_GH4I_2191_MONOMER, MetaCyc_GH4I_2930_MONOMER, SerAS12_0730, MetaCyc_GH4I_760_MONOMER, SerAS12_0618, SerAS12_1261, SerAS12_4158, SerAS12_4917, MetaCyc_GH4I_80_MONOMER, MetaCyc_GH4I_648_MONOMER, MetaCyc_GH4I_3243_MONOMER, MetaCyc_GH4I_4252_MONOMER, MetaCyc_GH4I_5027_MONOMER, SerAS12_2760, SerAS12_3206, MetaCyc_GH4I_2827_MONOMER, MetaCyc_GH4I_3275_MONOMER, SerAS12_4902, MetaCyc_GH4I_5012_MONOMER, SerAS12_2212, SerAS12_4904, SerAS12_0404, SerAS12_4896, MetaCyc_GH4I_2277_MONOMER, MetaCyc_GH4I_5014_MONOMER, MetaCyc_GH4I_428_MONOMER, MetaCyc_GH4I_5006_MONOMER, SerAS12_1860, SerAS12_2217, SerAS12_3642, SerAS12_3821, SerAS12_4580, MetaCyc_GH4I_4677_MONOMER, SerAS12_1214, MetaCyc_GH4I_1262_MONOMER, SerAS12_3601, MetaCyc_GH4I_1245_MONOMER, MetaCyc_GH4I_2299_MONOMER, MetaCyc_GH4I_3677_MONOMER, SerAS12_2761, SerAS12_1263, MetaCyc_GH4I_2828_MONOMER, MetaCyc_GH4I_1316_MONOMER, SerAS12_3289, SerAS12_1239, SerAS12_1240, SerAS12_4153, MetaCyc_GH4I_4247_MONOMER, SerAS12_0513, SerAS12_1959, SerAS12_2259, SerAS12_0089, SerAS12_0512, SerAS12_0760, SerAS12_1958, SerAS12_2282, SerAS12_2412, SerAS12_2483, SerAS12_4363, SerAS12_4684, MetaCyc_GH4I_90_MONOMER, MetaCyc_GH4I_539_MONOMER, MetaCyc_GH4I_790_MONOMER, MetaCyc_GH4I_2019_MONOMER, MetaCyc_GH4I_2347_MONOMER, MetaCyc_GH4I_2477_MONOMER, MetaCyc_GH4I_2548_MONOMER, MetaCyc_GH4I_3904_MONOMER, MetaCyc_GH4I_4458_MONOMER, MetaCyc_GH4I_4787_MONOMER, SerAS12_2039, SerAS12_4710, SerAS12_4878, MetaCyc_GH4I_2101_MONOMER, MetaCyc_GH4I_4813_MONOMER, SerAS12_0259, MetaCyc_GH4I_278_MONOMER, SerAS12_4056, MetaCyc_GH4I_2022_MONOMER, SerAS12_1673, SerAS12_2600, MetaCyc_GH4I_4456_MONOMER, MetaCyc_GH4I_2064_MONOMER, MetaCyc_GH4I_2449_MONOMER, MetaCyc_GH4I_1839_MONOMER, MetaCyc_GH4I_1314_MONOMER

Subsystem: Glycolysis / Gluconeogenesis